A KEGG organism pathway
Organism: Candidatus Parvibacillus calidus (Prokaryotes > Bacteria > Bacteroidota > Parvibacillus)
Derived from the reference map by orthology, which does not show that the pathway is active here.
Only part of this genome's gene assignments is listed here.

Genes:
* pnp (HWD63_08630): polyribonucleotide nucleotidyltransferase [K00962; EC 2.7.7.8]
* ruvC (HWD63_09465): crossover junction endodeoxyribonuclease RuvC [K01159; EC 3.1.21.10]
* dnaB (HWD63_00965): replicative DNA helicase [K02314; EC 5.6.2.3]
* polA (HWD63_06285): DNA polymerase I [K02335; EC 2.7.7.7]
* dnaE (HWD63_10305): DNA polymerase III subunit alpha [K02337; EC 2.7.7.7]
* dnaN (HWD63_12100): DNA polymerase III subunit beta [K02338; EC 2.7.7.7]
* holA (HWD63_09080): DNA polymerase III subunit delta [K02340; EC 2.7.7.7]
* dnaX (HWD63_03760): DNA polymerase III subunit gamma/tau [K02343; EC 2.7.7.7]
* ssb (HWD63_12250): single-strand DNA-binding protein [K03111]
* ssb (HWD63_13465): single-strand DNA-binding protein [K03111]
* ssb (HWD63_14725): single-strand DNA-binding protein [K03111]
* ssb (HWD63_15660): single-strand DNA-binding protein [K03111]
* HWD63_15020: exonuclease SbcCD subunit D [K03547]
* ruvB (HWD63_08255): holliday junction DNA helicase RuvB [K03551; EC 5.6.2.4]
* recA (HWD63_11770): recombination protein RecA [K03553]
* recD (HWD63_06555): exodeoxyribonuclease V alpha subunit [K03581; EC 3.1.11.5]
* HWD63_06560: exodeoxyribonuclease V subunit gamma [K03583; EC 3.1.11.5]
* recO (HWD63_10885): DNA repair protein RecO (recombination protein O) [K03584]
* recN (HWD63_11855): DNA repair protein RecN (Recombination protein N) [K03631]
* recG (HWD63_05815): ATP-dependent DNA helicase RecG [K03655; EC 5.6.2.4]
* priA (HWD63_11425): primosomal protein N' (replication factor Y) (superfamily II helicase) [K04066; EC 5.6.2.4]

This pathway is Homologous recombination - Candidatus Parvibacillus calidus.
KEGG pathway pcau03440
Class: Genetic Information Processing > Replication and repair
